Organism: Carica papaya
Source: MapMan bin assignment (PLAZA 5.0)

Genes assigned to this bin (5):
Cpa.g.sc17.48, Cpa.g.sc6.146, Cpa.g.sc64.141, Cpa.g.sc64.62, Cpa.g.sc8.13

MapMan bin: Vesicle trafficking > post-Golgi trafficking > clathrin coated vesicle (CCV) machinery > CCV accessory factor activities > clathrin uncoating protein (AUL)
Identifier: 22.3.1.8.4
Parent bin: Vesicle trafficking > post-Golgi trafficking > clathrin coated vesicle (CCV) machinery > CCV accessory factor activities
